One subsystem of EMBL GEMs Azonexus hydrophilus DSM 23864, a genome-scale metabolic model of Azonexus hydrophilus DSM 23864: 3 reactions and 2 genes.
The model file names no subsystems; reactions are grouped by the subsystem or pathway that their identifiers have in BiGG, VMH, KEGG or MetaCyc, so a group may be only a fragment of its pathway.

1. Fatty acid  CoA ligase  hexadecanoate, EC 6.2.1.3
   ATP + Coenzyme A + Hexadecanoate (n-C16:0) => AMP + Palmitoyl-CoA (n-C16:0CoA) + Diphosphate  (cytosol)
   Genes: WP_028994141.1 or WP_028994542.1

2. Fatty acid  CoA ligase  hexadecenoate
   ATP + Coenzyme A + Hexadecenoate (n-C16:1) => AMP + Hexadecenoyl-CoA (n-C16:1CoA) + Diphosphate  (cytosol)
   Genes: WP_028994542.1

3. Fatty acid  CoA ligase  octadecenoate
   ATP + Coenzyme A + Octadecenoate (n-C18:1) => AMP + Octadecenoyl-CoA (n-C18:1CoA) + Diphosphate  (cytosol)
   Genes: WP_028994542.1

Subsystem: Fatty acid activation